Organism: Quercus lobata
Source: MapMan bin assignment (PLAZA 5.0)

Genes assigned to this bin (1):
- PSB27 (photosystem II family protein)

MapMan bin: Photosynthesis > photophosphorylation > photosystem II > assembly > regulatory protein (Psb27)
Identifier: 1.1.1.3.8
Parent bin: Photosynthesis > photophosphorylation > photosystem II > assembly
